Coenzyme metabolism > iron-sulfur cluster assembly machinery > plastidial SUF system > assembly phase > SUF-BCD scaffold complex > component SUF-D
Pisum sativum, MapMan bin assignment (PLAZA 5.0)

Identifier: 7.11.1.1.1.3
Parent bin: Coenzyme metabolism > iron-sulfur cluster assembly machinery > plastidial SUF system > assembly phase > SUF-BCD scaffold complex

Genes assigned to this bin (1):
- Psat2g173560
